Bacteriochlorophyll biosynthesis in Legionella rubrilucens

Class: Porphyrin-containing compound metabolism. Proteins placed by automatic annotation (unreviewed entries).

Member: magnesium chelatase (EC 6.6.1.1). Genes: comM_2 (Lrub_2318, A0A0W0XLE4), bchD (Lrub_2317, A0A0W0XMC7)
  protoporphyrin IX + Mg(2+) + ATP + H2O = Mg-protoporphyrin IX + ADP + phosphate + 3 H(+) [RHEA:13961]
